L-ascorbate biosynthesis via UDP-alpha-D-glucuronate pathway in Equus caballus

Class: Cofactor biosynthesis. Proteins placed by automatic annotation (unreviewed entries).

Sub-pathway: L-ascorbate from UDP-alpha-D-glucuronate
Step 4 of 4: L-gulonolactone oxidase (EC 1.1.3.8). Genes: GULO (F6QGE0)
  L-gulono-1,4-lactone + O2 = L-ascorbate + H2O2 + H(+) [RHEA:32363]
